Organism: Durio zibethinus
Source: MapMan bin assignment (PLAZA 5.0)

Genes assigned to this bin (6):
Duzib052G1002, Duzib133G0624, Duzib138G1894, Duzib151G0448, Duzib211G0657, Duzib212G0865

MapMan bin: Multi-process regulation > circadian clock system > circadian clock regulator (TIC)
Identifier: 27.1.7
Parent bin: Multi-process regulation > circadian clock system
